PpGpp biosynthesis in Dyella japonica A8

Class: Purine metabolism. Proteins placed by automatic annotation (unreviewed entries).

Sub-pathway: ppGpp from GDP
Step 1 of 1: guanosine-3',5'-bis(diphosphate) 3'-diphosphatase (EC 3.1.7.2). Genes: HY57_05875 (A0A075JY63)
  guanosine 3',5'-bis(diphosphate) + H2O = GDP + diphosphate + H(+) [RHEA:14253]
